Photobacterium_phosphoreum_A38_bc82_testmultiplegenomes (TheMEMOLab/SalmonMicrobialGenomeAtlas_SMGA): genome-scale metabolic model of Photobacterium phosphoreum
File Photobacterium_phosphoreum_A38_bc82_testmultiplegenomes.mat in the GitHub repository TheMEMOLab/SalmonMicrobialGenomeAtlas_SMGA.
Created by DEMETER, Molecular Systems Physiology group

The model has 1298 reactions, 1121 metabolites and 1273 genes. Metabolites by compartment: cytosol 1012, extracellular space 109.

Subsystems (reactions, genes):
- Glycerophospholipid metabolism: 153, 39
- Transport, extracellular: 128, 243
- Exchange/demand reaction: 117, 119
- Nucleotide interconversion: 85, 68
- Fatty acid synthesis: 83, 31
- Cell wall biosynthesis: 48, 40
- Glycolysis/gluconeogenesis: 31, 43
- Lipopolysaccharide biosynthesis: 30, 23
- Pyruvate metabolism: 26, 43
- Arginine and proline metabolism: 25, 44
- Reactions with no subsystem: 24, 95
- Folate metabolism: 23, 28
- Fatty acid oxidation: 22, 16
- Ubiquinone and other terpenoid-quinone biosynthesis: 22, 18
- Glycine, serine, alanine, and threonine metabolism: 22, 42
- Pyrimidine synthesis: 22, 12
- Methionine and cysteine metabolism: 21, 26
- NAD metabolism: 21, 32
- Valine, leucine, and isoleucine metabolism: 20, 29
- Citric acid cycle: 18, 25
- Peptide metabolism: 18, 9
- Pentose phosphate pathway: 18, 20
- Vitamin B12 metabolism: 17, 13
- Purine synthesis: 15, 19
- Vitamin B6 metabolism: 14, 12
- Aminosugar metabolism: 13, 21
- Terpenoid backbone biosynthesis: 13, 12
- Alanine and aspartate metabolism: 12, 15
- Histidine metabolism: 12, 11
- Pyrimidine catabolism: 11, 16
- CoA synthesis: 11, 10
- Purine catabolism: 11, 19
- Lysine metabolism: 11, 10
- Glutamate metabolism: 10, 30
- Vitamin B2 metabolism: 10, 23
- Phenylalanine metabolism: 10, 17
- Tryptophan metabolism: 9, 9
- Thiamine metabolism: 9, 8
- Heme synthesis: 9, 14
- Glyoxylate and dicarboxylate metabolism: 8, 16
- Tyrosine metabolism: 7, 11
- Glutathione metabolism: 7, 19
- Pentose and glucuronate interconversions: 7, 9
- Biotin metabolism: 7, 9
- Fructose and mannose metabolism: 7, 11
- Galactose metabolism: 7, 12
- Butanoate metabolism: 6, 9
- Propanoate metabolism: 5, 11
- Urea cycle: 5, 10
- Sulfur metabolism: 5, 12
- Nucleotide salvage pathway: 4, 4
- Cholesterol metabolism: 4, 4
- Unassigned: 4, 4
- Beta-alanine metabolism: 3, 1
- Oxidative phosphorylation: 3, 4
- Methane metabolism: 3, 7
- Tetrahydrobiopterin metabolism: 3, 3
- Nitrogen metabolism: 3, 2
- Starch and sucrose metabolism: 3, 5
- Inositol phosphate metabolism: 3, 1
- ROS detoxification: 3, 8
- Nucleotide sugar metabolism: 2, 4
- Histone phosphorylation: 2, 4
- Selenoamino acid metabolism: 2, 2
- Aminobenzoate degradation: 1, 1
- Phosphonate and phosphinate metabolism: 1, 1
- Miscellaneous: 1, 2
- Inorganic ion metabolism: 1, 3
- Biosynthesis of siderophore group nonribosomal peptides: 1, 2
- Squalene and cholesterol synthesis: 1, 2
- Benzoate degradation: 1, 1
- Aminophosphonate metabolism: 1, 1
- Lipoate metabolism: 1, 1
- Others: 1, 1
- CoA catabolism: 1, 1